# Cell wall organisation > cell wall proteins > expansin activities > alpha-class expansin

Organism: Cardamine hirsuta
Source: MapMan bin assignment (PLAZA 5.0)

Genes assigned to this bin (27):
CARHR048670, CARHR262940, CARHR197760, CARHR269720, CARHR263140, CARHR250030, CARHR090410, CARHR122120, CARHR165550, CARHR012840, CARHR145440, CARHR062490, CARHR263150, CARHR131940, CARHR025170, CARHR020690, CARHR135720, CARHR263130, CARHR077240, CARHR001630, CARHR152120, CARHR154090, CARHR207950, CARHR293980, CARHR134530,
CARHR211110, CARHR263120

Identifier: 21.4.2.1
Parent bin: Cell wall organisation > cell wall proteins > expansin activities
